# Protein homeostasis > ubiquitin-proteasome system > ubiquitin-fold protein conjugation > MUB conjugation > conjugation E2 protein

Organism: Salvia bowleyana
Source: MapMan bin assignment (PLAZA 5.0)

Genes assigned to this bin (7):
SalBow2G0363, SalBow2G0879, SalBow3G0093, SalBow3G0678, SalBow3G1813, SalBow4G1557, SalBow5G1641

Identifier: 19.2.2.5.2
Parent bin: Protein homeostasis > ubiquitin-proteasome system > ubiquitin-fold protein conjugation > MUB conjugation
